Pathway: Integrin signaling - Panulirus ornatus (ornate spiny lobster)
KEGG pathway porn04518
Organism: Panulirus ornatus (ornate spiny lobster) (Eukaryotes > Animals > other Arthropods > Crustaceans)
The steps and any description are KEGG's general ones. This genome's genes are matched to them by orthology.
Only part of this genome's gene assignments is listed here.

Interactions and regulation (reference wiring, genes placed by orthology)
LanA group (LanA, LanB1, LanB2, 139764368 [LAMA1_2]) activates 139763033 [ITGB1].
Col4a1/139750165 [COL2A]/139749883 [COL9A] activates 139763033 [ITGB1].
LanA group activates 139763033 [ITGB1].
Col4a1/139750165 [COL2A]/139749883 [COL9A] activates 139763033 [ITGB1].
LanA group activates 139763033 [ITGB1].
139766590 [RELN] activates 139763033 [ITGB1].
Tsp activates 139763033 [ITGB1].
LanA group activates 139763033 [ITGB1].
139764080 [FBN1] activates the complex of 139763033 [ITGB1] + 139759916 [ITGA5].
Tsp activates the complex of 139763033 [ITGB1] + 139759916 [ITGA5].
Col4a1/139750165 [COL2A]/139749883 [COL9A] activates 139763033 [ITGB1].
Col4a1/139750165 [COL2A]/139749883 [COL9A] activates 139763033 [ITGB1].
LanA group activates 139763033 [ITGB1].
Tsp activates 139763033 [ITGB1].
The complex of 139762775 [FREM1_2] + 139757619 [FRAS1] activates the complex of 139751310 [ITGA8] + 139763033 [ITGB1].
Tsp activates 139759788 [ITGAV].
Col4a1 group (Col4a1, Tsp, LanA, LanB1, LanB2, 139750165 [COL2A], 139749883 [COL9A], 139762775 [FREM1_2], 139764080 [FBN1], 139764368 [LAMA1_2], 139766590 [RELN], 139757619 [FRAS1]) activates the complex of 139763033 [ITGB1] + 139759916 [ITGA5] group (139759916 [ITGA5], 139746036 [ITGA9], 139759788 [ITGAV], 139751310 [ITGA8]).
The complex of 139763033 [ITGB1] + 139759916 [ITGA5] group activates cher/jbug, rhea, Vinc, 139748683 [PXN], Actn, Fit1, the complex of parvin + stck + Ilk and Fak.
139748683 [PXN] activates 139746750 [ACTB_G1] group (139746750 [ACTB_G1], 139746751 [ACTB_G1], 139746752 [ACTB_G1], 139746825 [ACTB_G1], 139767072 [ACTB_G1], 139767074 [ACTB_G1], 139767096 [ACTB_G1], 139767170 [ACTB_G1], 139767173 [ACTB_G1], 139767174 [ACTB_G1], 139767175 [ACTB_G1], 139767176 [ACTB_G1], 139767178 [ACTB_G1], 139767179 [ACTB_G1], 139767180 [ACTB_G1], 139767340 [ACTB_G1], 139767362 [ACTB_G1]).
Vinc activates 139746750 [ACTB_G1] group.
rhea activates 139746750 [ACTB_G1] group.
cher/jbug activates 139746750 [ACTB_G1] group.
The complex of parvin + stck + Ilk activates 139746750 [ACTB_G1] group.
Actn activates 139746750 [ACTB_G1] group.
Fak activates Pi3K21B/Pi3K92E/139751360 [PIK3CA_B_D].
Pi3K21B/Pi3K92E/139751360 [PIK3CA_B_D] indirectly activates Akt.
Akt activates mTor by phosphorylation.
Ilk inhibits sgg by phosphorylation.
Ilk activates Akt by phosphorylation.
sgg inhibits 139765341 [CTNNB1] by phosphorylation.
139765341 [CTNNB1] indirectly activates 139762418 [CCND2].
Mtl/139756468 [RAC1] indirectly activates 139746750 [ACTB_G1] group.
Cdc42 indirectly activates 139746750 [ACTB_G1] group.

Genes
139751360: phosphatidylinositol-4,5-bisphosphate 3-kinase catalytic subunit alpha/beta/delta [K00922; EC 2.7.1.153]
Pi3K92E (139754151): phosphatidylinositol-4,5-bisphosphate 3-kinase catalytic subunit alpha/beta/delta [K00922; EC 2.7.1.153]
139765341: catenin beta 1 [K02105]
Pi3K21B (139762424): phosphoinositide-3-kinase regulatory subunit alpha/beta/delta [K02649]
sgg (139759923): glycogen synthase kinase 3 beta [K03083; EC 2.7.11.26]
Egfr (139745971): epidermal growth factor receptor [K04361; EC 2.7.10.1]
Mtl (139751565): ras-related C3 botulinum toxin substrate 1 [K04392]
139756468: ras-like GTP-binding protein RhoL [K04392]
Cdc42 (139754632): cell division control protein 42 [K04393]
cher (139762852): filamin-A [K04437]
jbug (139766243): filamin-A [K04437]
Akt (139755072): RAC serine/threonine-protein kinase [K04456; EC 2.7.11.1]
Tsp (139759028): thrombospondin 2/3/4/5 [K04659]
139763218: insulin-like growth factor 1 receptor [K05087; EC 2.7.10.1]
139758987: vascular endothelial growth factor receptor 1-like [K05096; EC 2.7.10.1]
LanB2 (139745922): laminin, gamma 1 [K05635]
LanB1 (139754249): laminin, beta 1 [K05636]
139764368: laminin, alpha 1/2 [K05637]
139746750: actin, clone 403 [K05692]
139746751: actin, clone 403-like [K05692]
139746752: actin-3-like [K05692]
139746825: actin-3-like [K05692]
139767072: actin-3, muscle-specific-like [K05692]
139767074: actin-3, muscle-specific-like [K05692]
139767096: actin, muscle-like [K05692]
139767170: actin-3, muscle-specific-like [K05692]
139767173: actin-3, muscle-specific-like [K05692]
139767174: actin, muscle-like [K05692]
139767175: actin-3, muscle-specific-like [K05692]
139767176: actin-3, muscle-specific-like isoform X1 [K05692]
139767178: actin, muscle-like [K05692]
139767179: actin-3, muscle-specific-like [K05692]
139767180: actin, muscle-like isoform X1 [K05692]
139767340: actin-3, muscle-specific-like [K05692]
139767362: actin, muscle-like [K05692]
Actn (139748764): actinin alpha 1/4 [K05699]
Vinc (139750188): vinculin [K05700]
139763033: integrin beta-1-like [K05719]
Fak (139765586): focal adhesion kinase 1 [K05725; EC 2.7.10.2]
139748683: paxillin [K05760]
Col4a1 (139751529): uncharacterized protein Col4a1 [K06237]
LanA (139759531): laminin, alpha 3/5 [K06240]
139766590: reelin [K06249; EC 3.4.21.-]
rhea (139763632): talin [K06271]
Ilk (139764361): integrin-linked kinase [K06272; EC 2.7.11.1]
parvin (139747939): parvin [K06275]
139759916: integrin alpha 5 [K06484]
139759788: integrin alpha-IIb-like isoform X1 [K06487]
139751310: integrin alpha 8 [K06584]
139746036: LOW QUALITY PROTEIN: integrin alpha-4-like [K06585]
139764080: fibrillin 1 [K06825]
mTor (139762889): serine/threonine-protein kinase mTOR [K07203; EC 2.7.11.1]
139749883: collagen type IX alpha [K08131]
139762418: G1/S-specific cyclin-D2 [K10151]
Fit1 (139762517): kindlin 2 [K17083]
139750165: collagen type II alpha [K19719]
stck (139764143): LIM and senescent cell antigen-like-containing domain protein 1/2 [K23354]
139757619: extracelluar matrix protein FRAS1 [K23379]
139762775: FRAS1-related extracelluar matrix protein 1/2 [K23380]
